One subsystem of EMBL GEMs Fervidobacterium changbaicum DSM 17883, a genome-scale metabolic model of Fervidobacterium changbaicum DSM 17883: 5 reactions and 7 genes.
The model file names no subsystems; reactions are grouped by the subsystem or pathway that their identifiers have in BiGG, VMH, KEGG or MetaCyc, so a group may be only a fragment of its pathway.

1. Acetaldehyde dehydrogenase (acetylating), EC 1.2.1.10
   Acetaldehyde + CoA + NAD+ <-> Acetyl-CoA + H+ + NADH  (cytosol)
   Genes: WP_090222691.1 or (WP_090221721.1 and WP_090222802.1)

2. Phosphotransacetylase, EC 2.3.1.8
   Acetyl-CoA + Phosphate <-> Acetyl phosphate + CoA  (cytosol)
   Genes: WP_033191297.1

3. Acetate kinase, EC 2.7.2.15
   Acetate + ATP <-> Acetyl phosphate + ADP  (cytosol)
   Genes: WP_033191184.1

4. Aldose reductase (acetol)
   Acetol + H+ + NADPH -> (S)-Propane-1,2-diol + NADP+  (cytosol)

5. Oxaloacetate decarboxylase, EC 4.1.1.3
   H+ + Oxaloacetate -> CO2 + Pyruvate  (cytosol)
   Genes: WP_033192176.1 and WP_033192563.1

Genes: WP_090222691.1, WP_090221721.1, WP_090222802.1, WP_033191184.1, WP_033192176.1, WP_033192563.1, WP_033191297.1

Subsystem: Pyruvate metabolism